A KEGG organism pathway
Organism: Bartonella alsatica (Prokaryotes > Bacteria > Alphaproteobacteria > Bartonella)
Derived from the reference map by orthology, which does not show that the pathway is active here.

## Reactions
  beta-Alanine => Pantothenate. ATP + (R)-Pantoate + beta-Alanine <=> AMP + Diphosphate + Pantothenate (R02473, EC 6.3.2.1). Catalysed by pantoate--beta-alanine ligase: HWV54_06020.
  3-Aminopropanal => beta-Alanine. 3-Aminopropanal + NAD+ + H2O <=> beta-Alanine + NADH + H+ (R00904, EC 1.2.1.3). Catalysed by aldehyde dehydrogenase (NAD+): HWV54_05370.
  4-Aminobutyraldehyde => 4-Aminobutanoate. 4-Aminobutyraldehyde + NAD+ + H2O <=> 4-Aminobutanoate + NADH + H+ (R02549, EC 1.2.1.3). Catalysed by aldehyde dehydrogenase (NAD+): HWV54_05370.

This pathway is beta-Alanine metabolism - Bartonella alsatica.
KEGG pathway bals00410
Class: Metabolism > Metabolism of other amino acids
